# Fatty acid degradation - Listeria ivanovii subsp. ivanovii PAM 55
KEGG pathway liv00071
Organism: Listeria ivanovii subsp. ivanovii PAM 55 (Prokaryotes > Bacteria > Bacilli > Listeria)
Genes are placed on KEGG's reference pathway by orthology. The organism may not use every step.
Class: Metabolism > Lipid metabolism

Reactions:
- 3-Oxohexanoyl-CoA <=> Butanoyl-CoA + Acetyl-CoA. Acetyl-CoA + Butanoyl-CoA <=> CoA + 3-Oxohexanoyl-CoA (R01177, EC 2.3.1.9). Catalysed by acetyl-CoA C-acetyltransferase: LIV_1373.
- Acetoacetyl-CoA <=> Acetyl-CoA. 2 Acetyl-CoA <=> CoA + Acetoacetyl-CoA (R00238, EC 2.3.1.9). Catalysed by acetyl-CoA C-acetyltransferase: LIV_1373.
- Primary alcohol <=> Aldehyde. Primary alcohol + NAD+ <=> Aldehyde + NADH + H+ (R00623, EC 1.1.1.1). Catalysed by acetaldehyde dehydrogenase / alcohol dehydrogenase: LIV_1600.
